Organism: Oryza brachyantha
Source: MapMan bin assignment (PLAZA 5.0)

Genes assigned to this bin (4):
- LOC102704683 (brefeldin A-inhibited guanine nucleotide-exchange protein 2)
- LOC102715545 (brefeldin A-inhibited guanine nucleotide-exchange protein 1)
- LOC102720257 (brefeldin A-inhibited guanine nucleotide-exchange protein 5)
- OB06G29290

MapMan bin: Vesicle trafficking > post-Golgi trafficking > coat protein recruiting > ARF-GTPase guanyl-nucleotide exchange > ARF-GEF factor (BIG)
Identifier: 22.3.2.2.2
Parent bin: Vesicle trafficking > post-Golgi trafficking > coat protein recruiting > ARF-GTPase guanyl-nucleotide exchange
